A KEGG organism pathway
Organism: Corynebacterium argentoratense (Prokaryotes > Bacteria > Actinomycetota > Corynebacterium)
Derived from the reference map by orthology, which does not show that the pathway is active here.

[Reaction sequence 1]
(1) Cob(II)yrinate a,c diamide => Adenosyl cobyrinate a,c diamide. 2 ATP + 2 Cob(II)yrinate a,c diamide + [Reduced NADPH---hemoprotein reductase] <=> 2 Triphosphate + 2 Adenosyl cobyrinate a,c diamide + [Oxidized NADPH---hemoprotein reductase] (R12184, EC 2.5.1.17). Catalysed by cob(I)alamin adenosyltransferase: CARG_08295; cob(I)alamin adenosyltransferase: CARG_05905.
(2) Adenosyl cobyrinate a,c diamide => Adenosyl cobyrinate hexaamide. Adenosyl cobyrinate a,c diamide + 4 L-Glutamine + 4 ATP + 4 H2O <=> Adenosyl cobyrinate hexaamide + 4 L-Glutamate + 4 Orthophosphate + 4 ADP (R05225, EC 6.3.5.10). Catalysed by adenosylcobyric acid synthase: CARG_05965.
(3) Adenosyl cobyrinate hexaamide => Adenosyl cobinamide. ATP + Adenosyl cobyrinate hexaamide + (R)-1-Aminopropan-2-ol <=> ADP + Orthophosphate + Adenosyl cobinamide (R07302, EC 6.3.1.10). Catalysed by adenosylcobinamide-phosphate synthase: CARG_07010.
(4) Adenosyl cobinamide => Adenosyl cobinamide phosphate. Adenosyl cobinamide + ATP <=> Adenosyl cobinamide phosphate + ADP (R05221, EC 2.7.1.156). Catalysed by adenosylcobinamide kinase / adenosylcobinamide-phosphate guanylyltransferase: CARG_06845. Alternatively: Adenosyl cobinamide + GTP <=> Adenosyl cobinamide phosphate + GDP (R06558, EC 2.7.1.156). Catalysed by adenosylcobinamide kinase / adenosylcobinamide-phosphate guanylyltransferase: CARG_06845.
- Alternative to steps 3-4: Adenosyl cobyrinate hexaamide => Adenosyl cobinamide phosphate. Adenosyl cobyrinate hexaamide + D-1-Aminopropan-2-ol O-phosphate + ATP <=> Adenosyl cobinamide phosphate + ADP + Orthophosphate (R06529, EC 6.3.1.10). Catalysed by adenosylcobinamide-phosphate synthase: CARG_07010.
(5) Adenosyl cobinamide phosphate => Adenosine-GDP-cobinamide. Adenosyl cobinamide phosphate + GTP <=> Adenosine-GDP-cobinamide + Diphosphate (R05222, EC 2.7.7.62). Catalysed by adenosylcobinamide kinase / adenosylcobinamide-phosphate guanylyltransferase: CARG_06845.
(6) New starting compound: Dimethylbenzimidazole => N1-(5-Phospho-alpha-D-ribosyl)-5,6-dimethylbenzimidazole. Nicotinate D-ribonucleotide + Dimethylbenzimidazole <=> Nicotinate + N1-(5-Phospho-alpha-D-ribosyl)-5,6-dimethylbenzimidazole + H+ (R04148, EC 2.4.2.21). Catalysed by nicotinate-nucleotide--dimethylbenzimidazole phosphoribosyltransferase: CARG_06850.
(7) N1-(5-Phospho-alpha-D-ribosyl)-5,6-dimethylbenzimidazole => alpha-Ribazole. N1-(5-Phospho-alpha-D-ribosyl)-5,6-dimethylbenzimidazole + H2O <=> alpha-Ribazole + Orthophosphate (R04594, EC 3.1.3.73). Catalysed by ribonuclease H / adenosylcobalamin/alpha-ribazole phosphatase: CARG_06955.
(8) Adenosine-GDP-cobinamide + alpha-Ribazole => Cobamide coenzyme. Cobamide coenzyme + GMP <=> Adenosine-GDP-cobinamide + alpha-Ribazole (R05223, EC 2.7.8.26). Catalysed by adenosylcobinamide-GDP ribazoletransferase: CARG_06855.

[Reaction sequence 2]
(1) L-Glutamyl-tRNA(Glu) => (S)-4-Amino-5-oxopentanoate. L-Glutamyl-tRNA(Glu) + NADPH + H+ <=> (S)-4-Amino-5-oxopentanoate + tRNA(Glu) + NADP+ (R04109, EC 1.2.1.70). Catalysed by glutamyl-tRNA reductase: CARG_00925.
(2) (S)-4-Amino-5-oxopentanoate => 5-Aminolevulinate. 5-Aminolevulinate <=> (S)-4-Amino-5-oxopentanoate (R02272, EC 5.4.3.8). Catalysed by glutamate-1-semialdehyde 2,1-aminomutase: CARG_00960.
(3) 5-Aminolevulinate => Porphobilinogen. 2 5-Aminolevulinate <=> Porphobilinogen + 2 H2O (R00036, EC 4.2.1.24). Catalysed by porphobilinogen synthase: CARG_00940.
(4) Porphobilinogen => Hydroxymethylbilane. 4 Porphobilinogen + H2O <=> Hydroxymethylbilane + 4 Ammonia (R00084, EC 2.5.1.61). Catalysed by hydroxymethylbilane synthase: CARG_00930.
(5) Hydroxymethylbilane => Uroporphyrinogen III. Hydroxymethylbilane <=> Uroporphyrinogen III + H2O (R03165, EC 4.2.1.75). Catalysed by uroporphyrinogen III methyltransferase / synthase: CARG_00935.
(6) Uroporphyrinogen III => Coproporphyrinogen III. Uroporphyrinogen III <=> Coproporphyrinogen III + 4 CO2 (R03197, EC 4.1.1.37). Catalysed by uroporphyrinogen decarboxylase: CARG_00950.
(7) Coproporphyrinogen III => Coproporphyrin III. Coproporphyrinogen III + 3 Oxygen <=> Coproporphyrin III + 3 Hydrogen peroxide (R04178, EC 1.3.3.15). Catalysed by protoporphyrinogen/coproporphyrinogen III oxidase: CARG_00955.
(8) Coproporphyrin III => Fe-coproporphyrin III. Fe-coproporphyrin III + 2 H+ <=> Coproporphyrin III + Fe2+ (R11329, EC 4.99.1.9). Catalysed by protoporphyrin/coproporphyrin ferrochelatase: CARG_04955.
(9) Fe-coproporphyrin III => Heme. Fe-coproporphyrin III + 2 Hydrogen peroxide <=> Heme + 2 CO2 + 4 H2O (R11522, EC 1.3.98.5). Catalysed by hydrogen peroxide-dependent heme synthase: CARG_05525.

[Reaction sequence 3 (genes listed for only part of it)]
(1) Uroporphyrinogen III => Precorrin 2. 2 S-Adenosyl-L-methionine + Uroporphyrinogen III <=> 2 S-Adenosyl-L-homocysteine + Precorrin 2 (R03194, EC 2.1.1.107). Catalysed by uroporphyrin-III C-methyltransferase: CARG_05895; uroporphyrinogen III methyltransferase / synthase: CARG_00935.
(2) Precorrin 2 => Precorrin 3A. S-Adenosyl-L-methionine + Precorrin 2 <=> S-Adenosyl-L-homocysteine + Precorrin 3A + H+ (R03948, EC 2.1.1.130). Catalysed by precorrin-2 C20-methyltransferase / precorrin-3B C17-methyltransferase: CARG_04710.
(3) Precorrin 3A => Precorrin 3B. Precorrin 3A + Oxygen + NADH + H+ <=> Precorrin 3B + NAD+ + H2O (R05217, EC 1.14.13.83). Catalysed by precorrin-3B synthase: CARG_04700.
(4) Precorrin 3B => Precorrin 4. S-Adenosyl-L-methionine + Precorrin 3B <=> S-Adenosyl-L-homocysteine + Precorrin 4 (R05180, EC 2.1.1.131). Catalysed by precorrin-2 C20-methyltransferase / precorrin-3B C17-methyltransferase: CARG_04710.
(5) Precorrin 4 => Precorrin 5. S-Adenosyl-L-methionine + Precorrin 4 <=> S-Adenosyl-L-homocysteine + Precorrin 5 (R05181, EC 2.1.1.133). Catalysed by precorrin-4/cobalt-precorrin-4 C11-methyltransferase: CARG_04725.
(6) Precorrin 5 => Precorrin 6X. Precorrin 6X + Acetate + S-Adenosyl-L-homocysteine <=> Precorrin 5 + S-Adenosyl-L-methionine + H2O (R05219, EC 2.1.1.152). Catalysed by precorrin-6A synthase: CARG_02415.
(7) Precorrin 6X => Precorrin 6Y. Precorrin 6Y + NADP+ <=> Precorrin 6X + NADPH + H+ (R05150, EC 1.3.1.54). Catalysed by precorrin-6A/cobalt-precorrin-6A reductase: CARG_04720.
(8) Precorrin 6Y => Precorrin 8X. Reaction R05149. No gene is listed for this step.
(9) Precorrin 8X <=> Hydrogenobyrinate (R05177, EC 5.4.99.61). Catalysed by precorrin-8X/cobalt-precorrin-8 methylmutase: CARG_04705.
(10) Hydrogenobyrinate => Hydrogenobyrinate a,c diamide. Hydrogenobyrinate + 2 L-Glutamine + 2 ATP + 2 H2O <=> Hydrogenobyrinate a,c diamide + 2 Orthophosphate + 2 L-Glutamate + 2 ADP (R05224, EC 6.3.5.9). Catalysed by cobyrinic acid a,c-diamide synthase: CARG_05900.
(11) Hydrogenobyrinate a,c diamide => Cob(II)yrinate a,c diamide. Hydrogenobyrinate a,c diamide + Cobalt ion + ATP + H2O <=> Cob(II)yrinate a,c diamide + Orthophosphate + ADP + H+ (R05227, EC 6.6.1.2). Catalysed by cobaltochelatase CobN: cobN (CARG_04695).

[Reaction sequence 4 (genes listed for only part of it)]
(1) L-Glutamate => L-Glutamyl-tRNA(Glu). tRNA(Glu) + L-Glutamate + ATP <=> L-Glutamyl-tRNA(Glu) + Diphosphate + AMP (R05578, EC 6.1.1.17). Catalysed by glutamyl-tRNA synthetase: CARG_00435, CARG_04115.
(2) L-Glutamyl-tRNA(Glu) => (S)-4-Amino-5-oxopentanoate. Reaction R04109 (CARG_00925), as in step 1 of reaction sequence 2.
(3) (S)-4-Amino-5-oxopentanoate => 5-Aminolevulinate. Reaction R02272 (CARG_00960), as in step 2 of reaction sequence 2.
(4) 5-Aminolevulinate => Porphobilinogen. Reaction R00036 (CARG_00940), as in step 3 of reaction sequence 2.
(5) Porphobilinogen => Hydroxymethylbilane. Reaction R00084 (CARG_00930), as in step 4 of reaction sequence 2.
(6) Hydroxymethylbilane => Uroporphyrinogen III. Reaction R03165 (CARG_00935), as in step 5 of reaction sequence 2.
(7) Uroporphyrinogen III => Coproporphyrinogen III. Reaction R03197 (CARG_00950), as in step 6 of reaction sequence 2.
(8) Coproporphyrinogen III => Protoporphyrinogen IX. Reaction R03220 or R06895. No gene is listed for this step.
(9) Protoporphyrinogen IX => Protoporphyrin. Protoporphyrinogen IX + 3 Oxygen <=> Protoporphyrin + 3 Hydrogen peroxide (R03222, EC 1.3.3.4). Catalysed by protoporphyrinogen/coproporphyrinogen III oxidase: CARG_00955.
(10) Protoporphyrin => Heme. Protoporphyrin + Fe2+ <=> Heme + 2 H+ (R00310, EC 4.98.1.1). Catalysed by protoporphyrin/coproporphyrin ferrochelatase: CARG_04955.

[Further reactions]
- Cobalt-sirohydrochlorin => Cobalt-factor III. Cobalt-sirohydrochlorin + S-Adenosyl-L-methionine <=> Cobalt-factor III + S-Adenosyl-L-homocysteine (R05808, EC 2.1.1.151). Catalysed by precorrin-2 C20-methyltransferase / precorrin-3B C17-methyltransferase: CARG_04710.
- Cobalt-precorrin 4 => Cobalt-precorrin 5A. Cobalt-precorrin 4 + S-Adenosyl-L-methionine <=> Cobalt-precorrin 5A + S-Adenosyl-L-homocysteine (R05810, EC 2.1.1.271). Catalysed by precorrin-4/cobalt-precorrin-4 C11-methyltransferase: CARG_04725.
- Cobalt-precorrin 6 => Cobalt-dihydro-precorrin 6. Cobalt-precorrin 6 + NADH + H+ <=> Cobalt-dihydro-precorrin 6 + NAD+ (R05812, EC 1.3.1.106). Catalysed by precorrin-6A/cobalt-precorrin-6A reductase: CARG_04720.
- Cobalt-precorrin 8 <=> Cobyrinate (R05814, EC 5.4.99.60). Catalysed by precorrin-8X/cobalt-precorrin-8 methylmutase: CARG_04705.
- Cobyrinate => Cob(II)yrinate a,c diamide. Cobyrinate + 2 L-Glutamine + 2 ATP + 2 H2O <=> Cob(II)yrinate a,c diamide + 2 L-Glutamate + 2 ADP + 2 Orthophosphate (R05815, EC 6.3.5.11). Catalysed by cobyrinic acid a,c-diamide synthase: CARG_05900.
- Cob(I)yrinate a,c diamide => Adenosyl cobyrinate a,c diamide. Cob(I)yrinate a,c diamide + ATP <=> Adenosyl cobyrinate a,c diamide + Triphosphate (R05220, EC 2.5.1.17). Catalysed by cob(I)alamin adenosyltransferase: CARG_08295; cob(I)alamin adenosyltransferase: CARG_05905.
- Uroporphyrinogen I => Coproporphyrinogen I. Uroporphyrinogen I <=> Coproporphyrinogen I + 4 CO2 (R04972, EC 4.1.1.37). Catalysed by uroporphyrinogen decarboxylase: CARG_00950.
- Protoporphyrin => Magnesium protoporphyrin. ATP + Protoporphyrin + Magnesium cation + H2O <=> ADP + Orthophosphate + Magnesium protoporphyrin + 2 H+ (R03877, EC 6.6.1.1). Catalysed by magnesium chelatase subunit I: CARG_05935.
- Heme => Heme O. Heme + H2O + trans,trans-Farnesyl diphosphate <=> Heme O + Diphosphate (R07411, EC 2.5.1.141). Catalysed by heme o synthase: CARG_05075.
- Heme O => Heme A. Heme O + H2O + 2 Acceptor <=> Heme A + 2 Reduced acceptor (R07412, EC 1.17.99.9). Catalysed by heme a synthase: CARG_05065.
- Heme => Biliverdin + Fe2+. Heme + 6 Reduced ferredoxin + 3 Oxygen + 6 H+ <=> Biliverdin + Fe2+ + CO + 6 Oxidized ferredoxin + 3 H2O (R11579, EC 1.14.15.20). Catalysed by heme oxygenase (biliverdin-producing, ferredoxin): CARG_06920.
- Cob(I)alamin => Cobamide coenzyme. ATP + Cob(I)alamin <=> Triphosphate + Cobamide coenzyme (R01492, EC 2.5.1.17). Catalysed by cob(I)alamin adenosyltransferase: CARG_08295; cob(I)alamin adenosyltransferase: CARG_05905.
- Cobinamide => Adenosyl cobinamide. ATP + Cobinamide <=> Triphosphate + Adenosyl cobinamide (R07268, EC 2.5.1.17). Catalysed by cob(I)alamin adenosyltransferase: CARG_08295; cob(I)alamin adenosyltransferase: CARG_05905.

The pathway described above: Porphyrin metabolism - Corynebacterium argentoratense
KEGG pathway caz00860
Class: Metabolism > Metabolism of cofactors and vitamins

[Modules complete in this genome]
- Cobalamin biosynthesis, cobyrinate a,c-diamide => cobalamin (M00122)
- Heme biosynthesis, bacteria, glutamyl-tRNA => coproporphyrin III => heme (M00926)
